ORUFI04G30650 targets (part 2 of 7)
Oryza rufipogon, PlantRegMap

Method: promoter scan with the factor's binding motif, no further support

Genes with the motif in their promoter, continued:
ORUFI11G01090, ORUFI06G09060, ORUFI10G20860, ORUFI01G19370, ORUFI02G00540, EPlORUG00000000385, ORUFI02G23970, ORUFI03G42070, ORUFI11G03310, ORUFI06G05050, ORUFI07G01370, ORUFI07G08320, ORUFI07G15220, ORUFI08G02840, ORUFI07G22800, ORUFI05G17310, ORUFI09G14030, ORUFI02G09270, ORUFI01G29570, ORUFI02G27520, ORUFI03G25650, ORUFI09G19070, ORUFI10G09380, ORUFI03G30240, ORUFI08G20150,
ORUFI03G42780, ORUFI06G28040, ORUFI02G17210, ORUFI03G14800, ORUFI08G19360, ORUFI02G16330, ORUFI06G13920, ORUFI12G00880, ORUFI01G16810, ORUFI02G17620, ORUFI08G02390, ORUFI08G09630, ORUFI09G21440, ORUFI05G02830, ORUFI03G39480, ORUFI02G13240, ORUFI02G27470, ORUFI10G16710, ORUFI10G17940, ORUFI01G38000, ORUFI01G38140, ORUFI03G24540, ORUFI05G13250, ORUFI04G19070, ORUFI03G22450,
ORUFI01G27460, ORUFI12G04450, ORUFI11G08090, ORUFI10G08190, ORUFI04G15270, ORUFI06G09820, ORUFI03G40630, ORUFI10G11590, ORUFI04G26640, ORUFI01G09110, ORUFI09G10280, ORUFI02G29920, ORUFI01G44630, ORUFI12G18250, ORUFI02G08980, ORUFI02G00760, ORUFI06G17800, ORUFI02G29110, ORUFI02G33970, ORUFI04G10950, ORUFI03G16360, ORUFI01G39290, ORUFI03G02850, ORUFI09G01800, ORUFI09G05530,
ORUFI02G16080, ORUFI10G13650, ORUFI01G48840, ORUFI01G13140, ORUFI08G15290, ORUFI12G19430, ORUFI12G13270, ORUFI09G13870, ORUFI04G07390, ORUFI06G27920, ORUFI07G10590, ORUFI05G26010, ORUFI05G22240, ORUFI01G03200, ORUFI05G05970, ORUFI09G10150, ORUFI04G02960, ORUFI10G04900, ORUFI08G23250, ORUFI03G17540, ORUFI05G03070, ORUFI01G38710, ORUFI10G18190, ORUFI08G00580, ORUFI03G39650,
ORUFI10G02350, ORUFI04G31190, ORUFI03G00300, ORUFI05G18610, ORUFI01G43540, ORUFI01G21660, ORUFI01G05810, ORUFI10G00640, ORUFI01G31940, ORUFI06G11470, ORUFI02G39200, ORUFI01G29260, ORUFI01G07850, ORUFI02G05650, ORUFI01G17760, ORUFI02G05510, ORUFI05G22350, ORUFI12G21340, ORUFI08G03120, ORUFI03G11820, ORUFI01G43080, ORUFI08G02510, ORUFI12G15030, ORUFI12G16610, ORUFI08G14760,
ORUFI09G03670, ORUFI03G30140, ORUFI12G01910, ORUFI01G40980, ORUFI10G17290, ORUFI08G18460, ORUFI05G26210, ORUFI01G26590, ORUFI05G09900, ORUFI11G23680, ORUFI11G09140, ORUFI10G10610, ORUFI07G07430, ORUFI05G08730, ORUFI01G23490, ORUFI01G26010, ORUFI03G39990, ORUFI02G02990, ORUFI05G04760, ORUFI01G09820, ORUFI04G18160, ORUFI01G33600, ORUFI06G21350, ORUFI05G13340, ORUFI03G39210,
ORUFI07G23070, ORUFI09G21730, ORUFI08G16310, ORUFI05G01740, ORUFI11G19500, ORUFI01G39950, ORUFI03G03870, ORUFI12G17810, ORUFI08G07560, ORUFI06G10330, ORUFI09G15870, ORUFI03G14490, ORUFI03G08130, ORUFI03G26000, ORUFI02G27960, ORUFI07G04500, ORUFI12G19980, ORUFI02G10680, ORUFI06G12790, ORUFI10G15930, ORUFI06G10370, ORUFI09G17740, ORUFI02G30700, ORUFI08G17950, ORUFI02G05600,
ORUFI04G18530, ORUFI01G07010, ORUFI10G15550, ORUFI03G41510, ORUFI08G08600, ORUFI01G09170, ORUFI06G15900, ORUFI11G15240, ORUFI07G03760, ORUFI04G20070, ORUFI07G09470, ORUFI05G27160, ORUFI02G18630, ORUFI04G22640, ORUFI01G34400, ORUFI05G08600, ORUFI05G27510, ORUFI03G01940, ORUFI02G31120, ORUFI11G03230, ORUFI02G10040, ORUFI01G07520, ORUFI04G00550, ORUFI06G04160, ORUFI06G23030,
ORUFI03G06800, ORUFI05G01020, ORUFI09G12700, ORUFI07G14730, ORUFI12G07920, ORUFI07G02880, ORUFI01G21420, ORUFI05G11060, ORUFI11G02810, ORUFI06G10530, ORUFI03G06300, ORUFI03G33100, ORUFI06G23750, ORUFI02G08950, ORUFI08G26310, ORUFI01G15860, ORUFI02G08490, ORUFI08G22520, ORUFI07G28440, ORUFI06G28320, ORUFI02G27540, ORUFI05G04100, ORUFI09G15050, ORUFI01G22310, ORUFI05G00450,
ORUFI10G13130, ORUFI08G16560, ORUFI12G19490, ORUFI02G31040, ORUFI08G17300, ORUFI08G08910, ORUFI06G20700, ORUFI11G12310, ORUFI06G01220, ORUFI01G44770, ORUFI11G22350, ORUFI08G07350, ORUFI02G06040, ORUFI06G09800, ORUFI02G23960, ORUFI02G03070, ORUFI02G11010, ORUFI12G19740, ORUFI06G22820, ORUFI11G20270, ORUFI05G29830, ORUFI05G07490, ORUFI04G14370, ORUFI01G47660, EPlORUG00000000135,
ORUFI09G02950, ORUFI08G17280, ORUFI11G22880, ORUFI07G15680, ORUFI04G08910, ORUFI07G06640, ORUFI10G14880, ORUFI02G06420, ORUFI11G03970, ORUFI08G24950, ORUFI11G13220, ORUFI03G35980, ORUFI07G23460, ORUFI03G22090, ORUFI03G40190, ORUFI05G13450, ORUFI07G24440, ORUFI05G25180, ORUFI02G30910, ORUFI01G35050, ORUFI07G00940, ORUFI09G22010, ORUFI02G12710, ORUFI04G10040, ORUFI07G02770,
ORUFI05G01800, ORUFI01G07240, ORUFI09G20890, ORUFI07G05620, ORUFI11G03750, ORUFI07G27720, ORUFI07G05290, ORUFI07G27710, ORUFI02G33540, ORUFI03G06240, ORUFI04G12100, ORUFI04G27580, ORUFI05G11190, ORUFI03G36480, ORUFI05G07370, ORUFI03G11390, ORUFI02G37880, ORUFI02G31490, ORUFI01G03270, ORUFI12G13840, ORUFI12G15550, ORUFI03G18290, ORUFI05G24950, ORUFI03G33190, ORUFI10G16990,
ORUFI09G00540, ORUFI02G17280, ORUFI08G22540, ORUFI09G06060, ORUFI01G00900, ORUFI07G20580, ORUFI07G02050, ORUFI11G17720, ORUFI11G06110, ORUFI11G06190, ORUFI09G20680, ORUFI03G26050, ORUFI07G12770, ORUFI03G02560, ORUFI07G18300, ORUFI09G06940, ORUFI06G28910, ORUFI08G16540, ORUFI12G18130, ORUFI12G03720, ORUFI08G06570, ORUFI09G12750, ORUFI12G08270, ORUFI01G35540, ORUFI03G05130,
ORUFI03G37600, ORUFI02G33160, ORUFI12G18680, ORUFI03G39870, ORUFI05G29920, ORUFI08G15030, ORUFI01G15670, ORUFI07G22470, ORUFI12G03530, ORUFI11G05970, ORUFI05G00980, ORUFI04G09990, ORUFI03G31580, ORUFI12G11490, ORUFI04G05940, ORUFI04G17460, ORUFI05G22200, ORUFI03G33780, ORUFI05G13940, ORUFI01G43150, ORUFI09G14690, ORUFI06G17190, ORUFI07G11280, ORUFI03G43130, ORUFI04G28910,
ORUFI11G16650, ORUFI01G16100, ORUFI11G04390, ORUFI09G04940, ORUFI06G15810, ORUFI08G21430, ORUFI06G06720, ORUFI06G03730, ORUFI04G15660, ORUFI04G15320, ORUFI05G08640, ORUFI12G16200, ORUFI06G02360, ORUFI03G07360, ORUFI02G12130, ORUFI11G21740, ORUFI01G23670, ORUFI07G03600, ORUFI03G37340, ORUFI03G20600, ORUFI01G23660, ORUFI05G05360, ORUFI08G25390, ORUFI01G33650, ORUFI11G03840,
ORUFI08G00570, ORUFI05G08130, ORUFI07G17110, ORUFI02G32810, ORUFI11G01210, ORUFI05G03000, ORUFI01G20530, ORUFI04G30680, ORUFI10G07790, ORUFI08G04010, ORUFI03G41900, ORUFI07G02020, ORUFI09G00460, ORUFI07G03370, ORUFI08G00920, ORUFI01G47890, ORUFI10G14740, ORUFI06G24250, ORUFI11G13720, ORUFI02G10950, ORUFI07G10190, ORUFI07G00110, ORUFI09G05620, ORUFI12G12020, ORUFI02G13120,
ORUFI02G38690, ORUFI09G03910, ORUFI06G18350, ORUFI07G06120, ORUFI04G28360, ORUFI01G10480, ORUFI06G24210, ORUFI01G12820, ORUFI01G38350, EPlORUG00000000506, ORUFI11G02210, ORUFI06G02290, ORUFI04G08940, ORUFI06G24590, ORUFI09G00260, ORUFI02G10430, ORUFI04G05660, ORUFI03G38450, ORUFI03G18700, ORUFI08G04670, ORUFI02G06330, ORUFI05G19460, ORUFI10G15880, ORUFI10G00810, ORUFI02G14540,
ORUFI03G38590, ORUFI12G11910, ORUFI05G16190, ORUFI08G14190, ORUFI01G36480, ORUFI03G06710, ORUFI01G26120, ORUFI04G06310, ORUFI05G27140, ORUFI08G04840, ORUFI07G08070, ORUFI02G07260, ORUFI01G20900, ORUFI08G18080, ORUFI05G05040, ORUFI08G20360, ORUFI12G20820, ORUFI03G23670, ORUFI07G10670, ORUFI01G17000, ORUFI03G33120, ORUFI07G26150, ORUFI01G46840, ORUFI03G40920, ORUFI06G00050,
ORUFI09G20360, ORUFI10G10190, ORUFI07G26770, ORUFI02G38440, ORUFI06G17970, ORUFI03G02120, ORUFI10G03830, ORUFI06G08140, ORUFI07G06160, ORUFI12G12120, ORUFI02G01100, ORUFI05G06270, ORUFI03G15120, ORUFI11G04690, ORUFI03G31190, ORUFI07G18460, ORUFI07G25060, EPlORUG00000001893, ORUFI06G21400, ORUFI04G03290, ORUFI12G08620, ORUFI08G19900, ORUFI01G03960, ORUFI04G17010, ORUFI03G14480,
ORUFI05G26450, ORUFI08G19840, ORUFI07G18370, ORUFI07G01140, ORUFI05G24880, ORUFI02G33990, ORUFI12G09730, ORUFI09G11830, ORUFI09G16290, ORUFI11G22290, ORUFI01G17210, ORUFI02G09430, ORUFI09G01540, ORUFI10G04530, ORUFI05G15050, ORUFI11G10430, ORUFI02G05960, ORUFI10G17180, ORUFI01G41900, ORUFI04G16910, ORUFI05G27720, ORUFI10G03470, ORUFI10G13740, ORUFI03G10930, ORUFI01G31080,
ORUFI11G22650, ORUFI08G02630, ORUFI02G38000, ORUFI06G27380, ORUFI09G00180, ORUFI03G17620, ORUFI02G38780, ORUFI01G43190, ORUFI10G14220, ORUFI01G05050, ORUFI12G21560, ORUFI01G43750, ORUFI02G32170, ORUFI01G01960, ORUFI07G13770, ORUFI03G37690, ORUFI02G32710, ORUFI03G30480, ORUFI08G19380, ORUFI12G03020, ORUFI10G17100, ORUFI01G37800, ORUFI10G16010, ORUFI06G22400, ORUFI04G25600,
ORUFI03G39640, ORUFI08G19410, ORUFI05G13670, ORUFI02G26760, ORUFI07G12190, ORUFI01G28160, ORUFI08G20540, ORUFI11G10260, ORUFI12G12080, ORUFI10G16590, ORUFI01G43730, ORUFI06G15180, ORUFI04G03780, ORUFI07G07560, ORUFI12G18830, ORUFI12G16080, ORUFI05G29140, ORUFI11G03530, ORUFI09G15950, ORUFI04G09590, ORUFI01G12410, ORUFI02G28360, ORUFI02G11820, EPlORUG00000002842, ORUFI06G27430,
ORUFI03G14120, ORUFI01G25740, ORUFI03G33910, ORUFI02G10320, ORUFI03G28050, ORUFI11G14450, ORUFI02G07640, ORUFI03G29620, ORUFI06G21640, ORUFI03G00050, ORUFI03G28420, ORUFI01G37450, ORUFI01G31040, ORUFI04G13070, ORUFI06G17890, ORUFI10G15260, ORUFI03G24740, ORUFI04G19830, ORUFI07G06590, ORUFI07G11200, ORUFI08G25930, ORUFI05G25730, ORUFI02G11020, ORUFI10G14290, ORUFI01G30690,
ORUFI05G13540, ORUFI02G17600, ORUFI11G17360, ORUFI03G23790, ORUFI03G31290, ORUFI04G28300, ORUFI12G14520, ORUFI01G15160, ORUFI05G20650, ORUFI10G13350, ORUFI11G01300, ORUFI05G26860, ORUFI07G10070, ORUFI03G39860, ORUFI08G02340, ORUFI12G13010, ORUFI07G24840, ORUFI08G11660, ORUFI05G26650, ORUFI12G05380, ORUFI05G23090, ORUFI02G33510, ORUFI09G06880, ORUFI03G37430, ORUFI01G25240,
ORUFI02G37010, ORUFI08G09770, ORUFI04G09690, ORUFI04G27680, ORUFI04G06890, ORUFI07G21490, ORUFI07G14160, ORUFI10G18720, ORUFI07G08910, ORUFI07G06150, ORUFI04G09900, ORUFI11G03440, ORUFI07G25790, ORUFI06G15550, ORUFI04G17710, ORUFI11G06480, ORUFI10G11710, ORUFI01G26060, ORUFI05G23550, ORUFI04G09330, ORUFI05G20430, ORUFI04G04450, ORUFI10G13260, ORUFI03G42840, ORUFI03G17260,
ORUFI10G19990, ORUFI03G07710, ORUFI06G24120, ORUFI01G06550, ORUFI02G20400, ORUFI02G13080, ORUFI01G36190, ORUFI12G15040, ORUFI07G03210, ORUFI10G10500, ORUFI02G23890, ORUFI06G11620, ORUFI12G07730, ORUFI04G15790, ORUFI04G26300, ORUFI03G38260, ORUFI08G01010, ORUFI08G19860, ORUFI01G35250, ORUFI07G09460, ORUFI12G19520, ORUFI04G07820, ORUFI03G19880, ORUFI03G09040, ORUFI07G16030,
ORUFI10G04120, ORUFI03G11290, ORUFI03G18780, ORUFI08G10000, ORUFI02G32850, ORUFI09G04610, ORUFI01G11900, ORUFI03G05080, ORUFI01G25450, ORUFI03G21170, ORUFI02G31450, ORUFI11G10120, ORUFI11G14600, ORUFI09G01500, ORUFI07G12410, ORUFI04G24210, ORUFI04G06990, ORUFI07G07110, ORUFI08G16680, ORUFI07G00130, ORUFI03G17970, ORUFI03G41800, ORUFI04G25390, ORUFI02G00340, ORUFI02G26970,
ORUFI01G45830, ORUFI02G21940, ORUFI01G37660, ORUFI03G28130, ORUFI11G12440, ORUFI04G29670, ORUFI03G10650, ORUFI03G17490, ORUFI03G09610, ORUFI03G33620, ORUFI02G37530, ORUFI06G08320, ORUFI12G19300, ORUFI01G03840, EPlORUG00000003015, ORUFI06G09630, ORUFI05G03410, ORUFI01G13680, ORUFI08G01450, ORUFI03G38650, ORUFI07G04980, ORUFI05G24720, ORUFI12G18540, ORUFI03G32180, ORUFI09G12280,
ORUFI10G19880, ORUFI10G20510, ORUFI02G27230, ORUFI05G21890, ORUFI09G20470, ORUFI03G03570, ORUFI01G12240, ORUFI05G17630, ORUFI01G03300, ORUFI07G07590, ORUFI11G10570, ORUFI05G03110, ORUFI01G35970, ORUFI02G05370, ORUFI12G03450, ORUFI07G16140, ORUFI04G07330, ORUFI12G18420, ORUFI12G05430, ORUFI03G21690, ORUFI02G18020, ORUFI07G09180, ORUFI12G04470, ORUFI06G25270, ORUFI11G03130,
ORUFI04G11820, ORUFI01G35240, ORUFI03G25820, ORUFI02G22130, ORUFI03G10730, ORUFI03G38360, ORUFI02G11840, ORUFI11G04870, ORUFI06G28990, ORUFI12G13650, ORUFI11G17540, ORUFI03G39510, ORUFI11G04710, ORUFI03G14220, ORUFI04G09800, ORUFI06G11070, ORUFI06G02110, ORUFI01G14620, ORUFI08G17350, ORUFI01G31350, ORUFI11G05710, ORUFI03G03950, ORUFI04G29320, ORUFI10G16140, ORUFI02G13040,
ORUFI01G06470, ORUFI10G19030, ORUFI07G26320, ORUFI05G06540, ORUFI06G07930, EPlORUG00000002626, ORUFI11G12420, ORUFI03G24530, ORUFI06G11500, ORUFI09G03740, ORUFI06G18300, ORUFI02G29960, ORUFI08G07900, ORUFI03G25590, ORUFI08G04920, ORUFI01G11560, ORUFI08G01750, ORUFI08G18300, ORUFI02G39430, ORUFI11G13340, ORUFI02G04100, ORUFI08G22180, ORUFI03G23800, ORUFI10G08300, ORUFI08G07060,
ORUFI04G29650, ORUFI07G05150, ORUFI05G26640, ORUFI02G35070, ORUFI07G08620, ORUFI01G12480, ORUFI12G15740, ORUFI01G29800, ORUFI05G10300, ORUFI07G16570, ORUFI04G00430, ORUFI09G20320, ORUFI05G06710, ORUFI06G23690, ORUFI02G02790, ORUFI09G10380, ORUFI07G05410, ORUFI05G17050, ORUFI05G04230, ORUFI02G28780, ORUFI05G14400, ORUFI07G21810, ORUFI11G22100, ORUFI07G16640, ORUFI08G20160,
EPlORUG00000000525, ORUFI10G15430, ORUFI05G18730, ORUFI11G14970, ORUFI03G43460, EPlORUG00000002951, ORUFI01G30140, ORUFI10G13310, ORUFI08G01060, ORUFI02G37410, ORUFI06G07890, ORUFI07G00530, ORUFI03G05830, ORUFI05G13490, ORUFI07G22250, ORUFI10G08730, ORUFI07G01480, ORUFI01G22300, ORUFI10G14520, ORUFI03G07930, ORUFI10G10060, ORUFI05G05180, ORUFI06G08910, ORUFI01G14370, ORUFI02G39510,
ORUFI11G03620, ORUFI01G38530, ORUFI01G06690, ORUFI10G09780, ORUFI06G26640, ORUFI08G05580, ORUFI09G21840, ORUFI12G02670, ORUFI01G22020, ORUFI08G25110, ORUFI06G02120, ORUFI01G10400, ORUFI02G28000, ORUFI08G25080, ORUFI10G04990, ORUFI06G09930, ORUFI03G12710, ORUFI06G19410, ORUFI04G16560, ORUFI03G24330, ORUFI11G16850, ORUFI03G15930, ORUFI07G15100, ORUFI01G43020, ORUFI11G03560,
ORUFI03G32060, ORUFI03G22250, ORUFI01G20660, ORUFI12G09560, ORUFI05G25380, ORUFI03G17120, ORUFI01G42270, ORUFI09G18470, ORUFI01G27050, ORUFI08G18120, ORUFI01G38330, ORUFI10G10290, ORUFI01G47190, ORUFI11G22170, ORUFI04G26960, ORUFI05G17870, ORUFI06G25170, ORUFI10G11700, ORUFI04G18590, ORUFI01G05560, ORUFI03G27710, ORUFI05G19220, ORUFI08G05060, ORUFI09G15160, ORUFI02G16240,
ORUFI11G03820, ORUFI03G02070, ORUFI03G00560, ORUFI03G42480, ORUFI02G12450, ORUFI03G42380, ORUFI08G25990, ORUFI11G08370, ORUFI07G06510, ORUFI06G05870, ORUFI04G22970, ORUFI03G28140, ORUFI12G04570, ORUFI12G17400, EPlORUG00000002774, ORUFI10G02910, ORUFI09G10840, ORUFI03G01200, ORUFI08G08970, ORUFI01G03940, ORUFI09G18660, ORUFI09G18310, ORUFI08G25820, ORUFI01G02620, ORUFI11G13540,
ORUFI06G27100, ORUFI06G23890, ORUFI03G17160, ORUFI12G11990, ORUFI03G21890, ORUFI11G22940, ORUFI06G04620, ORUFI12G01260, ORUFI03G39290, ORUFI04G00360, ORUFI06G09390, ORUFI01G36720, ORUFI01G47570, ORUFI12G20070, ORUFI07G12000, ORUFI02G37830, ORUFI10G04760, ORUFI03G04830, ORUFI07G22630, ORUFI08G05880, ORUFI07G05600, ORUFI07G08370, ORUFI02G03330, ORUFI02G19020, ORUFI01G41150,
ORUFI11G08390, ORUFI07G24400, ORUFI12G02600, ORUFI10G14180, ORUFI05G08710, ORUFI10G15080, ORUFI01G13150, ORUFI11G08020, EPlORUG00000000309, ORUFI09G03720, ORUFI09G08110, ORUFI05G28490, ORUFI01G19630, ORUFI10G19640, ORUFI05G29080, ORUFI02G22660, ORUFI03G00670, ORUFI03G30710, ORUFI12G04760, ORUFI01G03750, ORUFI08G20780, ORUFI08G21570, ORUFI08G20690, ORUFI05G03600, ORUFI04G31020,
ORUFI04G14110, ORUFI07G06800, ORUFI12G10040, ORUFI02G17490, ORUFI05G25450, ORUFI11G23970, ORUFI10G16450, ORUFI05G15510, ORUFI02G26090, ORUFI03G39460, ORUFI03G42430, ORUFI01G13910, ORUFI03G25310, ORUFI01G23900, ORUFI04G28630, ORUFI05G20070, ORUFI01G01360, ORUFI11G05760, ORUFI04G12490, ORUFI02G04160, ORUFI07G25020, ORUFI07G09750, ORUFI02G13790, ORUFI08G22470, ORUFI07G24270,
ORUFI04G19610, ORUFI06G28790, ORUFI04G05760, ORUFI06G12910, ORUFI03G24020, ORUFI04G27870, ORUFI10G13120, ORUFI10G03350, ORUFI09G07380, ORUFI08G26400, ORUFI09G12320, ORUFI12G13580, ORUFI05G14370, ORUFI12G18640, ORUFI02G32450, ORUFI10G07450, ORUFI12G10400, ORUFI02G28930, ORUFI08G19190, ORUFI01G18160, ORUFI09G09340, ORUFI11G21630, ORUFI11G09340, ORUFI03G32740, ORUFI03G26590,
ORUFI04G19650, ORUFI07G18210, ORUFI01G01330, ORUFI06G01790, ORUFI03G20970, ORUFI12G11240, ORUFI01G08560, ORUFI03G33430, ORUFI01G05650, EPlORUG00000000551, ORUFI07G05080, ORUFI12G02490, ORUFI07G15520, ORUFI02G07710, ORUFI03G35540, ORUFI03G35450, ORUFI11G09390, ORUFI03G37850, ORUFI01G42210, ORUFI06G12890, ORUFI10G14650, ORUFI05G02400, ORUFI04G14620, ORUFI02G09580, ORUFI02G08770,
ORUFI05G22030, ORUFI02G38840, ORUFI06G04060, ORUFI02G24600, ORUFI08G01980, ORUFI05G08230, ORUFI10G06950, ORUFI08G14460, ORUFI10G18580, ORUFI03G34300, ORUFI02G15720, ORUFI03G00660, ORUFI10G16640, ORUFI03G25300, ORUFI03G23060, ORUFI08G01210, ORUFI09G17420, ORUFI02G12870, ORUFI06G19520, ORUFI06G09000, ORUFI08G01990, ORUFI10G06670, ORUFI11G17930, ORUFI02G00850, ORUFI05G26930,
ORUFI06G13890, ORUFI07G05940, ORUFI11G18400, ORUFI05G00150, ORUFI02G01590, ORUFI06G16220, ORUFI05G09240, ORUFI06G27690, ORUFI01G10800, ORUFI11G23630, ORUFI03G32380, ORUFI10G18970, ORUFI08G19400, ORUFI02G09890, ORUFI05G20600, ORUFI06G27050, ORUFI11G10900, ORUFI08G13830, EPlORUG00000000685, ORUFI09G10410, ORUFI03G09960, ORUFI05G30240, ORUFI02G18570, ORUFI07G03440, ORUFI03G19280,
ORUFI03G31750, ORUFI02G01310, ORUFI05G24930, ORUFI11G20600, ORUFI01G28530, ORUFI06G18060, ORUFI08G03780, ORUFI11G08900, ORUFI09G14100, ORUFI08G10210, ORUFI11G16030, ORUFI12G20360, ORUFI04G31040, ORUFI04G04030, ORUFI05G25050, ORUFI01G16060, ORUFI06G09990, ORUFI03G21280, ORUFI02G12830, EPlORUG00000000119, ORUFI06G00800, ORUFI02G11160, ORUFI02G01520, ORUFI01G44750, ORUFI12G13940,
ORUFI02G24150, ORUFI02G01910, ORUFI08G16490, ORUFI07G09300, ORUFI06G12500, ORUFI12G07520, EPlORUG00000000552, ORUFI07G18180, ORUFI08G08370, ORUFI10G04360, ORUFI05G15960, ORUFI03G38780, ORUFI05G00730, ORUFI10G10710, ORUFI05G12850, ORUFI12G14760, ORUFI09G12760, ORUFI05G22020, ORUFI05G15570, ORUFI04G25640, ORUFI01G14430, ORUFI11G17760, ORUFI03G42220, ORUFI03G14390, ORUFI03G04980,
ORUFI06G01040, ORUFI07G10230, ORUFI07G20690, ORUFI04G30650, ORUFI08G16690, ORUFI01G11440, ORUFI02G37940, ORUFI10G07050, ORUFI11G24560, ORUFI10G01680, ORUFI01G21620, ORUFI03G34480, ORUFI03G42620, ORUFI09G00850, ORUFI02G09550, ORUFI08G10830, ORUFI04G04360, ORUFI05G24860, ORUFI03G15240, ORUFI07G21370, ORUFI05G21820, ORUFI08G06550, ORUFI03G20920, ORUFI04G10150, ORUFI01G06960,
ORUFI11G03450, ORUFI10G15100, ORUFI10G10110, ORUFI01G38890, ORUFI05G16400, ORUFI11G02820, ORUFI10G12970, ORUFI11G21760, ORUFI09G00160, ORUFI03G02510, ORUFI03G13710, ORUFI12G11800, ORUFI09G14460, ORUFI05G00750, ORUFI02G09450, ORUFI09G21470, ORUFI10G04950, ORUFI10G06150, ORUFI06G09300, ORUFI12G04600, ORUFI11G24410, ORUFI03G13480, ORUFI05G20530, ORUFI12G22410, ORUFI07G27070,
ORUFI02G11610, ORUFI12G07160, ORUFI10G09650, ORUFI05G08210, ORUFI06G25040, ORUFI04G25910, ORUFI01G05230, ORUFI10G12810, ORUFI02G02740, ORUFI10G12110, ORUFI02G15400, ORUFI01G14720, ORUFI01G46750, ORUFI02G35950, ORUFI03G02570, ORUFI04G17190, ORUFI09G03660, ORUFI09G14340, ORUFI10G15060, ORUFI10G20640, ORUFI05G17420, ORUFI06G29230, ORUFI05G09190, ORUFI07G16180, ORUFI07G16770,
ORUFI02G30470, ORUFI04G27810, ORUFI01G42200, ORUFI11G04990, EPlORUG00000002857, ORUFI06G10240, ORUFI01G37690, ORUFI09G01150, ORUFI08G15230, ORUFI11G06550, ORUFI06G03510, ORUFI10G14240, ORUFI05G08740, ORUFI12G14200, ORUFI03G33080, ORUFI03G10260, ORUFI03G16410, ORUFI05G28750, ORUFI01G05580, ORUFI05G02000, ORUFI01G37980, ORUFI02G29880, ORUFI06G27290, ORUFI07G23760, ORUFI01G23090,
ORUFI05G21470, ORUFI12G07250, ORUFI09G16030, ORUFI08G19630, ORUFI04G15850, ORUFI09G01750, ORUFI06G11780, ORUFI11G25540, ORUFI08G16520, ORUFI07G18000, ORUFI11G11580, ORUFI06G13910, ORUFI02G28420, ORUFI06G07230, ORUFI04G32090, ORUFI03G40130, ORUFI07G27230, ORUFI05G18880, ORUFI09G14890, ORUFI09G19980, ORUFI05G26360, ORUFI05G28580, ORUFI03G16070, ORUFI06G16730, ORUFI11G05500,
ORUFI05G21630, ORUFI08G14440, ORUFI10G14460, ORUFI02G01070, ORUFI09G10480, ORUFI06G23390, ORUFI02G31370, ORUFI08G04890, ORUFI05G25670, ORUFI05G03810, ORUFI09G17480, ORUFI02G24370, ORUFI04G32020, ORUFI02G24420, ORUFI08G10180, ORUFI05G22810, ORUFI03G20720, ORUFI07G14420, ORUFI01G23320, ORUFI06G22920, ORUFI04G08070, ORUFI05G07770, ORUFI02G12220, ORUFI11G09180, ORUFI03G38490,
ORUFI02G02500, ORUFI02G02980, ORUFI05G11230, ORUFI03G29420, ORUFI01G40230, ORUFI03G16110, ORUFI03G17140, ORUFI04G24430, ORUFI07G25320, ORUFI01G05330, ORUFI06G20070, ORUFI03G03190, ORUFI08G17160, ORUFI06G08380, ORUFI01G14390, ORUFI10G00610, ORUFI10G08410, ORUFI08G13910, ORUFI04G00100, ORUFI06G05920, ORUFI01G46220, ORUFI05G22010, ORUFI03G30320, ORUFI10G00240, ORUFI01G18300,
ORUFI08G12600, ORUFI06G10990, ORUFI02G32910, ORUFI07G01600, ORUFI12G17660, ORUFI03G40980, ORUFI02G38790, ORUFI08G00110, ORUFI04G23600, ORUFI02G00420, ORUFI01G11460, ORUFI09G21170, ORUFI09G05700, ORUFI02G32960, ORUFI07G20650, ORUFI02G16660, ORUFI01G22150, ORUFI11G16620, ORUFI06G23350, ORUFI03G14140, ORUFI10G08930, ORUFI06G00540, ORUFI05G16850, EPlORUG00000001774, ORUFI05G06840,
ORUFI02G20550, ORUFI07G14330, ORUFI01G06950, ORUFI03G28760, ORUFI05G17460, ORUFI08G13890, ORUFI02G39580, ORUFI01G23750, ORUFI05G17030, ORUFI07G07890, ORUFI02G12670, ORUFI03G42280, ORUFI11G18310, ORUFI05G11250, ORUFI08G25050, ORUFI10G10340, ORUFI04G14840, ORUFI09G04780, ORUFI08G18180, ORUFI01G38750, ORUFI12G09170, ORUFI05G24260, ORUFI03G23390, ORUFI05G04460, ORUFI04G07900,
ORUFI08G11610, ORUFI03G35800, ORUFI07G15200, ORUFI06G20270, ORUFI08G03090, ORUFI06G02590, ORUFI06G27470, ORUFI10G17130, ORUFI01G46340, ORUFI02G04920, ORUFI11G01980, ORUFI12G21520, ORUFI01G46090, ORUFI07G18200, ORUFI08G16300, ORUFI03G08600, ORUFI10G09560, ORUFI12G03500, ORUFI12G21200, ORUFI05G10160, ORUFI10G11720, ORUFI11G14380, ORUFI03G05670, ORUFI01G25200, ORUFI08G03400,
ORUFI04G27120, ORUFI10G13850, ORUFI02G08500, ORUFI03G18470, EPlORUG00000000595, ORUFI11G16820, ORUFI03G29170, ORUFI05G16800, ORUFI07G03050, ORUFI11G12650, ORUFI07G25550, ORUFI07G07690, ORUFI11G07840, ORUFI02G39030, ORUFI12G06590, ORUFI07G02240, ORUFI01G19830, ORUFI08G23930, ORUFI01G28330, ORUFI01G28300, ORUFI03G32320, ORUFI11G08740, ORUFI06G19970, ORUFI08G07260, ORUFI02G23040,
ORUFI11G02430, ORUFI03G07200, ORUFI06G15420, ORUFI06G21760, ORUFI11G00090, ORUFI11G08250, ORUFI07G16680, ORUFI12G12990, ORUFI07G04550, ORUFI05G18500, ORUFI06G11030, ORUFI02G15480, ORUFI12G12870, ORUFI03G31610, ORUFI02G06360, ORUFI04G14760, ORUFI03G15280, ORUFI02G06200, ORUFI12G20320, ORUFI01G16530, ORUFI05G03360, ORUFI04G16300, ORUFI02G22840, ORUFI11G07170, ORUFI04G20460,
ORUFI08G08530, ORUFI03G39120, ORUFI12G10520, ORUFI02G05740, ORUFI02G33410, ORUFI11G23250, ORUFI06G23400, ORUFI03G08120, ORUFI04G28930, ORUFI08G14540, ORUFI03G11770, ORUFI10G08370, ORUFI12G20760, ORUFI08G04680, ORUFI02G22190, ORUFI07G13580, ORUFI07G10610, ORUFI04G14610, ORUFI01G34180, ORUFI09G06230, ORUFI07G26760, ORUFI05G23960, ORUFI08G17460, ORUFI02G37910, ORUFI08G18390,
ORUFI02G38050, ORUFI06G15140, ORUFI03G17380, ORUFI03G18490, ORUFI03G19900, ORUFI02G12400, ORUFI03G07450, ORUFI12G03140, ORUFI04G23450, ORUFI03G01470, ORUFI01G25250, ORUFI04G04910, ORUFI06G03820, EPlORUG00000002351, ORUFI06G00820, ORUFI01G02430, ORUFI05G17950, ORUFI05G01780, ORUFI06G19780, ORUFI10G14540, ORUFI01G28470, ORUFI07G15250, ORUFI10G12930, ORUFI12G13130, ORUFI05G01520,
EPlORUG00000000505, ORUFI01G06150, ORUFI04G30220, ORUFI01G29130, ORUFI05G14250, ORUFI06G09850, ORUFI01G19150, ORUFI07G04210, ORUFI01G25340, ORUFI08G01120, ORUFI12G05560, EPlORUG00000000375, ORUFI07G04120, ORUFI09G07950, ORUFI04G17950, ORUFI08G00630, ORUFI07G24170, ORUFI09G03840, ORUFI03G06780, ORUFI06G08440, ORUFI09G05080, ORUFI09G01010, ORUFI04G32520, ORUFI04G29360, ORUFI02G20720,
ORUFI11G20330, ORUFI09G20920, ORUFI01G15110, ORUFI01G13820, ORUFI05G20440, ORUFI09G14940, ORUFI10G20940, ORUFI06G22730, ORUFI05G24840, ORUFI03G11120, ORUFI05G10170, ORUFI08G26550, ORUFI12G20860, ORUFI12G16970, ORUFI05G03550, ORUFI01G45460, ORUFI02G18940, ORUFI07G21000, ORUFI09G10950, ORUFI08G17200, ORUFI04G22660, ORUFI02G23720, ORUFI12G08070, ORUFI03G02180, ORUFI01G19530,
ORUFI01G46580, ORUFI12G19770, ORUFI02G20850, ORUFI04G00030, ORUFI07G12790, ORUFI03G08010, ORUFI07G08690, ORUFI11G09050, ORUFI10G17240, ORUFI01G22780, ORUFI09G16560, ORUFI02G37710, ORUFI09G19260, ORUFI04G30110, ORUFI05G13810, ORUFI03G05350, ORUFI03G13960, ORUFI05G12780, ORUFI01G10320, ORUFI02G10560, ORUFI09G21400, ORUFI04G29270, ORUFI02G15500, ORUFI07G00870, ORUFI03G06210,
ORUFI03G12660, EPlORUG00000000721, ORUFI11G20880, ORUFI06G26040, ORUFI05G16590, ORUFI05G04680, ORUFI03G19310, ORUFI08G11000, ORUFI11G00200, ORUFI06G17570, ORUFI01G29900, ORUFI01G22850, ORUFI01G25430, ORUFI03G22610, ORUFI09G14380, ORUFI03G08320, ORUFI07G08540, ORUFI01G43950, ORUFI03G03530, ORUFI01G20250, ORUFI03G37010, ORUFI11G08030, ORUFI08G16860, ORUFI02G36490, ORUFI02G30190,
ORUFI08G24060, ORUFI04G16490, ORUFI06G16510, ORUFI04G16540, ORUFI10G08110, ORUFI01G34510, ORUFI06G23040, ORUFI01G45450, ORUFI09G08130, ORUFI02G34250, ORUFI04G31290, ORUFI06G01600, ORUFI12G20930, ORUFI03G37320, ORUFI06G06700, ORUFI11G01380, ORUFI04G06160, ORUFI12G14180, ORUFI11G00410, ORUFI02G32970, ORUFI12G14960, ORUFI08G25330, ORUFI01G04990, ORUFI01G05860, ORUFI06G08990,
ORUFI08G10300, ORUFI05G09660, ORUFI05G29460, ORUFI03G25770, ORUFI05G13270, ORUFI08G00770, ORUFI07G07500, ORUFI04G09830, ORUFI04G11940, ORUFI05G06630, ORUFI11G25630, ORUFI01G36350, ORUFI04G02580, ORUFI06G21770, ORUFI10G18990, ORUFI08G02430, ORUFI06G07470, ORUFI11G07030, ORUFI07G07440, ORUFI06G03940, ORUFI05G01080, ORUFI06G27140, ORUFI02G22680, ORUFI12G02420, ORUFI06G02770,
ORUFI07G14590, ORUFI01G08690, ORUFI01G12170, ORUFI10G02490, ORUFI04G26210, ORUFI04G08880, ORUFI05G15210, ORUFI04G17340, ORUFI05G02760, ORUFI03G42940, ORUFI05G28860, ORUFI03G38830, ORUFI03G05680, ORUFI02G34540, ORUFI01G45870, ORUFI05G25270, ORUFI06G20090, ORUFI05G09180, ORUFI09G16820, ORUFI06G01500, ORUFI06G26740, ORUFI09G17490, ORUFI05G23240, ORUFI10G16270, ORUFI07G01780,
ORUFI08G16730, ORUFI03G18810, ORUFI10G00540, ORUFI11G19440, ORUFI10G02640, ORUFI09G03270, ORUFI10G02680, ORUFI04G23870, ORUFI02G18210, ORUFI01G10340, ORUFI01G06440, ORUFI11G15450, ORUFI10G12780, ORUFI12G20770, EPlORUG00000002423, ORUFI05G12540, ORUFI02G37890, ORUFI06G21240, ORUFI06G27370, ORUFI06G14810, ORUFI08G11380, ORUFI10G06760, ORUFI06G26220, ORUFI01G16180, ORUFI04G05960,
ORUFI11G21430, ORUFI07G25440, ORUFI03G37730, ORUFI11G04120, ORUFI06G08530, ORUFI02G13030, ORUFI03G28570, ORUFI04G25700, ORUFI10G14860, ORUFI05G23080, ORUFI12G06700, ORUFI04G17350, ORUFI10G09670, ORUFI12G17940, ORUFI08G09330, ORUFI07G08570, ORUFI02G01380, ORUFI03G34940, ORUFI01G10080, ORUFI06G12130, ORUFI12G04490, ORUFI05G02610, ORUFI02G34120, ORUFI08G22530, ORUFI03G09800,
ORUFI03G14370, ORUFI05G18600, ORUFI09G07910, ORUFI07G19130, ORUFI05G21430, ORUFI03G05360, ORUFI01G38850, ORUFI01G03630, ORUFI09G14900, ORUFI06G19440, ORUFI02G21000, ORUFI05G04660, ORUFI01G20990, ORUFI03G38710, ORUFI03G08200, ORUFI01G25020, ORUFI01G46780, ORUFI07G05900, ORUFI07G18980, ORUFI06G05440, ORUFI10G04680, ORUFI07G09970, ORUFI05G07530, ORUFI07G17970, ORUFI05G30020,
ORUFI07G04270, ORUFI09G09020, ORUFI10G17080, ORUFI06G26910, ORUFI02G27870, ORUFI06G23360, ORUFI08G06610, ORUFI08G04810, ORUFI06G21700, ORUFI07G16610, ORUFI03G39850, ORUFI06G10860, ORUFI03G21060, ORUFI01G42870, ORUFI12G01120, ORUFI12G03410, ORUFI11G09000, ORUFI03G32660, ORUFI08G20330, EPlORUG00000000152, ORUFI10G10800, ORUFI11G25110, ORUFI11G15440, ORUFI08G08330, ORUFI05G05930,
ORUFI08G11140, ORUFI04G27460, ORUFI09G00290, ORUFI11G21330, ORUFI01G18790, ORUFI07G02200, ORUFI10G20530, ORUFI04G26440, ORUFI06G18670, ORUFI04G04580, ORUFI10G14580, ORUFI03G11230, ORUFI04G13190, ORUFI06G00830, ORUFI08G16160, ORUFI11G09880, ORUFI06G23550, ORUFI01G00940, ORUFI11G15820, ORUFI07G14850, ORUFI06G26680, ORUFI01G30480, ORUFI11G21550, ORUFI06G04140, ORUFI03G26160,
ORUFI03G02010, ORUFI02G02080, ORUFI02G10180, EPlORUG00000002690, ORUFI04G22420, ORUFI12G18230, ORUFI01G04530, ORUFI12G20680, ORUFI06G28960, ORUFI04G32570, ORUFI02G29360, ORUFI01G37810, ORUFI01G43870, ORUFI12G09830, ORUFI01G47710, ORUFI01G17710, ORUFI01G43480, ORUFI08G10170, ORUFI08G02080, ORUFI10G07350, ORUFI10G14950, ORUFI02G21890, ORUFI02G19870, ORUFI03G07420, ORUFI01G16310,
ORUFI10G20340, ORUFI12G14140, ORUFI05G18290, ORUFI05G11070, ORUFI09G00760, ORUFI08G03680, ORUFI07G09710, ORUFI01G03210, ORUFI05G03080, ORUFI03G21620, ORUFI05G26240, ORUFI02G10710, ORUFI09G05430, ORUFI03G22790, ORUFI06G05990, ORUFI07G01640, ORUFI03G14440, ORUFI07G00770, ORUFI09G21480, ORUFI02G08130, ORUFI05G27740, ORUFI11G04200, ORUFI03G33110, ORUFI06G06560, ORUFI01G04600,
ORUFI06G22460, ORUFI11G13610, ORUFI06G16500, ORUFI03G05910, ORUFI03G41420, ORUFI05G23700, ORUFI06G04700, ORUFI06G27720, ORUFI04G19360, ORUFI09G11540, ORUFI06G16400, ORUFI08G06840, ORUFI05G25150, ORUFI07G03910, ORUFI10G18820, ORUFI03G29610, ORUFI08G19210, ORUFI01G11980, EPlORUG00000002558, ORUFI05G04370, ORUFI03G39580, ORUFI09G11720, EPlORUG00000001135, ORUFI01G22840, ORUFI01G48600,
ORUFI07G22330, ORUFI02G32010, ORUFI03G22330, ORUFI07G24140, ORUFI04G16450, ORUFI07G09790, ORUFI02G32220, EPlORUG00000000941, ORUFI02G06250, ORUFI05G00070, ORUFI04G12690, ORUFI03G17670, ORUFI08G02170, ORUFI11G12600, ORUFI09G16390, ORUFI01G05310, ORUFI12G07480, ORUFI09G13660, ORUFI07G07180, ORUFI12G05320, ORUFI02G34100, ORUFI09G16910, ORUFI01G23960, ORUFI08G05100, ORUFI07G16600,
ORUFI03G41950, ORUFI04G01970, ORUFI05G21140, ORUFI08G24380, ORUFI04G09980, ORUFI09G04070, ORUFI09G21510, ORUFI06G05320, ORUFI11G19350, ORUFI06G02950, ORUFI06G19630, ORUFI09G06360, ORUFI06G13450, ORUFI08G26320, ORUFI01G06810, ORUFI04G22070, ORUFI11G04210, ORUFI04G26380, ORUFI02G23580, ORUFI12G21350, ORUFI05G05110, ORUFI05G18280, ORUFI04G20450, ORUFI03G37060, ORUFI05G09370,
ORUFI05G28120, ORUFI10G05570, ORUFI02G35420, ORUFI07G11440, ORUFI10G17280, ORUFI05G14830, ORUFI04G09890, ORUFI08G21140, ORUFI10G18040, ORUFI09G04430, ORUFI02G27920, ORUFI03G30170, ORUFI04G13770, ORUFI11G23820, ORUFI03G41500, ORUFI06G20040, ORUFI09G05800, ORUFI05G06400, ORUFI04G25210, ORUFI09G20640, ORUFI12G12660, ORUFI09G18010, ORUFI05G15200, ORUFI05G10550, ORUFI04G06380,
ORUFI03G20040, ORUFI02G10510, ORUFI01G25280, ORUFI04G32240, ORUFI07G05450, ORUFI06G09600, ORUFI06G06450, ORUFI01G01510, ORUFI01G28180, ORUFI11G15930, ORUFI02G20040, ORUFI03G37250, ORUFI05G13200, ORUFI02G19850, ORUFI09G16860, ORUFI09G21010, ORUFI03G29890, ORUFI01G42620, ORUFI05G27940, ORUFI06G05370, ORUFI06G25810, ORUFI12G15280, ORUFI06G28690, ORUFI04G19420, ORUFI07G24040,
ORUFI07G16690, EPlORUG00000003090, ORUFI03G42410, ORUFI12G21040, ORUFI07G22870, ORUFI08G02930, ORUFI01G34450, ORUFI10G07550, ORUFI04G09870, ORUFI09G18370, ORUFI05G07740, ORUFI01G40160, ORUFI04G05460, ORUFI06G02430, ORUFI05G01260, ORUFI04G17170, ORUFI11G18320, ORUFI01G33740, ORUFI04G11990, ORUFI01G01280, ORUFI08G16910, ORUFI06G04310, EPlORUG00000000657, ORUFI06G13210, ORUFI08G07040,
ORUFI05G22680, ORUFI02G28940, ORUFI01G06880, ORUFI09G01880, ORUFI09G04420, ORUFI12G08050, ORUFI01G32990, ORUFI04G10930, ORUFI11G19190, ORUFI07G01760, ORUFI05G29050, ORUFI02G18100, ORUFI06G05610, ORUFI06G04920, ORUFI06G22450, ORUFI06G17790, ORUFI09G10310, ORUFI01G02000, ORUFI07G10150, ORUFI08G05370, ORUFI09G10160, ORUFI05G03580, ORUFI03G19730, ORUFI08G09860, ORUFI05G07540,
ORUFI01G34230, ORUFI11G14030, ORUFI04G12740, ORUFI05G25520, ORUFI02G22960, ORUFI09G16300, ORUFI03G42270, ORUFI07G12720, ORUFI05G13780, ORUFI10G09310, ORUFI05G30200, ORUFI07G21560, ORUFI02G12140, ORUFI05G14260, ORUFI09G21590, ORUFI05G25070, ORUFI05G01580, ORUFI01G29010, ORUFI03G23450, ORUFI11G15610, ORUFI03G10230, ORUFI11G18370, ORUFI04G29840, ORUFI11G23130, ORUFI04G27440,
ORUFI02G27240, ORUFI06G24660, ORUFI05G24410, ORUFI09G16570, ORUFI04G32330, ORUFI06G14120, ORUFI06G00040, ORUFI10G04510, ORUFI11G19780, ORUFI08G02450, ORUFI10G08090, ORUFI08G15690, ORUFI04G13490, ORUFI12G11430, ORUFI06G02210, ORUFI03G10570, ORUFI10G15810, ORUFI03G04680, ORUFI07G24110, ORUFI01G49400, ORUFI01G10830, ORUFI08G15840, ORUFI01G22230, ORUFI03G37410, ORUFI04G29210
